ZBTB20
Organism: Homo sapiens
Evidence: text mining, prediction, high-throughput screens or automatic expansion of pathway diagrams; not curated as such by hand
Identifier: Q9HC78
Protein name: Zinc finger and BTB domain-containing protein 20

Text-mined or predicted regulation:
AR (Androgen receptor) regulates transcription of ZBTB20 [HTRIdb, ReMap, DoRothEA confidence D; PMID 20610535]
E2F4 (Transcription factor E2F4) regulates transcription of ZBTB20 [HTRIdb, PAZAR, DoRothEA confidence D; PMID 17531812]
Transcription factors without a cited paper, each regulates transcription of ZBTB20: AHR, ARNT, ATF1, ATF2, BATF, BCL11A, BMAL1, BRF2, CDX2, CEBPB, CEBPG, CEBPZ, CREB1, CREM, DUX4, E2F7, ELF3, ERG, FOXA2, FOXM1, FOXO1, FOXP1, GABPA, GATA1, GRHL2, GTF2B, HES1, HNF1B, HNF4G, HOXB13, IRF3, KLF3, KLF4, KLF6, KLF9, MAFF, MAX, MEF2A, MEF2C, MYBL2, MYC, MYOD1, NANOG, NFIC, NME2, NR1H2, NR1H3, NR2C2, NR2F2, NR2F6, NR3C1, ONECUT1, OTX2, PDX1, POU2F2, POU5F1, PPARG, PRDM1, PROX1, RELA, RFX5, RUNX1, RUNX2, RUNX3, RXRA, SIX2, SOX13, SP2, SP4, SPIB, TBP, TCF12, TCF7L2, TEAD1, TERF1, TERF2, TP53, VDR, YY1, ZBTB33, ZHX1, ZNF175, ZZZ3 [ReMap, DoRothEA confidence D]; ATF3, JUN, NR4A1 [ARACNe-GTEx, ReMap, DoRothEA confidence C]; BACH1, FOSL1, FOXJ2, LHX2, MAFB, MAFG, MAFK, NFE2, PAX6, TCF7 [HOCOMOCO, ReMap, DoRothEA confidence C]; CEBPA, FOXA1, GATA2, HNF4A, SPI1, TAL1 [PAZAR, ReMap, DoRothEA confidence B]; CTCF [ENCODE-proximal, PAZAR, ReMap, DoRothEA confidence B]; E2F1, EGR1, ETS1, GATA3, MITF, STAT1 [PAZAR, DoRothEA confidence D]; ESR1 [ARACNe-GTEx, PAZAR, DoRothEA confidence D]; FOSL2 [HOCOMOCO, JASPAR, ReMap, DoRothEA confidence C]; JUNB, JUND, POU4F2, SMAD3, SOX11 [JASPAR, ReMap, DoRothEA confidence C]; NFYA, NFYB, PBX3, SP1 [ENCODE-proximal, ReMap, DoRothEA confidence D]; RAD21 [ENCODE-proximal]; SOX2 [HOCOMOCO, PAZAR, ReMap, DoRothEA confidence B]